# Inositol phosphate metabolism - Desulfocurvibacter africanus subsp. africanus
KEGG pathway daf00562
Organism: Desulfocurvibacter africanus subsp. africanus (Prokaryotes > Bacteria > Thermodesulfobacteriota > Desulfocurvibacter)
Projected from a reference pathway through KEGG orthologs, so not all of it need apply to this organism.
Only part of this genome's gene assignments is listed here.
Class: Metabolism > Carbohydrate metabolism

Reactions:
* 1D-myo-Inositol 3-phosphate => myo-Inositol. 1D-myo-Inositol 3-phosphate + H2O <=> myo-Inositol + Orthophosphate (R01187, EC 3.1.3.25). Catalysed by myo-inositol-1(or 4)-monophosphatase: Desaf_3088.
* Inositol 1-phosphate => myo-Inositol. Inositol 1-phosphate + H2O <=> myo-Inositol + Orthophosphate (R01185, EC 3.1.3.25). Catalysed by myo-inositol-1(or 4)-monophosphatase: Desaf_3088.
* myo-Inositol 4-phosphate => myo-Inositol. myo-Inositol 4-phosphate + H2O <=> myo-Inositol + Orthophosphate (R01186, EC 3.1.3.25). Catalysed by myo-inositol-1(or 4)-monophosphatase: Desaf_3088.
* D-Glucose 6-phosphate <=> 1D-myo-Inositol 3-phosphate (R07324, EC 5.5.1.4). Catalysed by myo-inositol-1-phosphate synthase: Desaf_1363.
